Putrescine degradation in Amazona collaria

Class: Amine and polyamine degradation. Proteins placed by automatic annotation (unreviewed entries).

Sub-pathway: N-acetylputrescine from putrescine
Step 1 of 1: diamine N-acetyltransferase (EC 2.3.1.57). Genes: ENSACOG00000003617.1 (A0A8B9FCS1)
  an alkane-alpha,omega-diamine + acetyl-CoA = an N-acetylalkane-alpha,omega-diamine + CoA + H(+) [RHEA:11116]
  spermine + acetyl-CoA = N(1)-acetylspermine + CoA + H(+) [RHEA:33099]
  spermidine + acetyl-CoA = N(1)-acetylspermidine + CoA + H(+) [RHEA:28150]
